Glyoxylate cycle in Cryobacterium suzukii

Class: Carbohydrate metabolism. Proteins placed by automatic annotation (unreviewed entries).

Sub-pathway: (S)-malate from isocitrate
Step 2 of 2: malate synthase (EC 2.3.3.9). Genes: aceB (E3T39_06420, A0A4R9AHC1)
  glyoxylate + acetyl-CoA + H2O = (S)-malate + CoA + H(+) [RHEA:18181]
